Fatty acid biosynthesis in Rhodovulum strictum

Class: Lipid metabolism. Proteins placed by automatic annotation (unreviewed entries).

Member: enoyl-[acyl-carrier-protein] reductase (NADH) (EC 1.3.1.9). Genes: fabI (GH815_15410, A0A844B9W1), GH815_09425 (A0A844B9X9), fabI (GH815_04860, A0A844BG08)
  a 2,3-saturated acyl-[ACP] + NAD(+) = a (2E)-enoyl-[ACP] + NADH + H(+) [RHEA:10240]
Member: beta-ketoacyl-[acyl-carrier-protein] synthase III (EC 2.3.1.180). Genes: fabH (GH815_04535, A0A844B793)
  malonyl-[ACP] + acetyl-CoA + H(+) = 3-oxobutanoyl-[ACP] + CO2 + CoA [RHEA:12080]
Member: 3-hydroxyacyl-[acyl-carrier-protein] dehydratase (EC 4.2.1.59). Genes: fabA (GH815_09410, A0A844B4U7)
  a (3R)-hydroxyacyl-[ACP] = a (2E)-enoyl-[ACP] + H2O [RHEA:13097]
Member: 3-oxoacyl-[acyl-carrier-protein] reductase (EC 1.1.1.100). Genes: fabG (GH815_00340, A0A844BEB2)
  a (3R)-hydroxyacyl-[ACP] + NADP(+) = a 3-oxoacyl-[ACP] + NADPH + H(+) [RHEA:17397]
Member: beta-ketoacyl-[acyl-carrier-protein] synthase I (EC 2.3.1.41); beta-ketoacyl-[acyl-carrier-protein] synthase II (EC 2.3.1.179). Genes: fabF (GH815_00350, A0A844B4Z8)
  a fatty acyl-[ACP] + malonyl-[ACP] + H(+) = a 3-oxoacyl-[ACP] + holo-[ACP] + CO2 [RHEA:22836]
  (9Z)-hexadecenoyl-[ACP] + malonyl-[ACP] + H(+) = 3-oxo-(11Z)-octadecenoyl-[ACP] + holo-[ACP] + CO2 [RHEA:55040]
Other members. Genes: acpP (GH815_00345, A0A844BEL7), accB (GH815_09725, A0A844BK02)
